Organism: Faecalibacterium prausnitzii. Proteins placed by automatic annotation (unreviewed entries).

Sub-pathway: phenylpyruvate from prephenate
Step 1 of 1: prephenate dehydratase (EC 4.2.1.51); chorismate mutase (EC 5.4.99.5). Genes: pheA (FPPS064S07_00131, A0A564T044)
  prephenate + H(+) = 3-phenylpyruvate + CO2 + H2O [RHEA:21648]
  chorismate = prephenate [RHEA:13897]

Pathway: L-phenylalanine biosynthesis (amino-acid biosynthesis) in Faecalibacterium prausnitzii.
